A KEGG organism pathway
Organism: Streptomyces fagopyri (Prokaryotes > Bacteria > Actinomycetota > Streptomyces)
Derived from the reference map by orthology, which does not show that the pathway is active here.

Reaction sequence 1:
(1) D-Fructose 6-phosphate => D-Glucosamine 6-phosphate. L-Glutamine + D-Fructose 6-phosphate <=> L-Glutamate + D-Glucosamine 6-phosphate (R00768, EC 2.6.1.16). Catalysed by glutamine---fructose-6-phosphate transaminase (isomerizing): GFH48_02820, glmS (GFH48_17280), glmS (GFH48_25660).
(2) D-Glucosamine 6-phosphate <=> alpha-D-Glucosamine 1-phosphate. alpha-D-Glucosamine 1-phosphate <=> D-Glucosamine 6-phosphate (R02060, EC 5.4.2.10). Catalysed by phosphoglucosamine mutase: GFH48_17295.
(3) alpha-D-Glucosamine 1-phosphate => N-Acetyl-alpha-D-glucosamine 1-phosphate. Acetyl-CoA + alpha-D-Glucosamine 1-phosphate <=> CoA + N-Acetyl-alpha-D-glucosamine 1-phosphate (R05332, EC 2.3.1.157). Catalysed by bifunctional UDP-N-acetylglucosamine pyrophosphorylase / glucosamine-1-phosphate N-acetyltransferase: glmU (GFH48_23840).
(4) N-Acetyl-alpha-D-glucosamine 1-phosphate => UDP-N-acetyl-alpha-D-glucosamine. UTP + N-Acetyl-alpha-D-glucosamine 1-phosphate <=> Diphosphate + UDP-N-acetyl-alpha-D-glucosamine (R00416, EC 2.7.7.23). Catalysed by bifunctional UDP-N-acetylglucosamine pyrophosphorylase / glucosamine-1-phosphate N-acetyltransferase: glmU.
(5) UDP-N-acetyl-alpha-D-glucosamine => UDP-N-acetyl-3-(1-carboxyvinyl)-D-glucosamine. Phosphoenolpyruvate + UDP-N-acetyl-alpha-D-glucosamine <=> UDP-N-acetyl-3-(1-carboxyvinyl)-D-glucosamine + Orthophosphate (R00660, EC 2.5.1.7). Catalysed by UDP-N-acetylglucosamine 1-carboxyvinyltransferase: GFH48_11285, murA (GFH48_24870).
(6) UDP-N-acetyl-3-(1-carboxyvinyl)-D-glucosamine => UDP-N-acetylmuramate. UDP-N-acetylmuramate + NAD+ <=> UDP-N-acetyl-3-(1-carboxyvinyl)-D-glucosamine + NADH + H+ (R03191, EC 1.3.1.98). Catalysed by UDP-N-acetylmuramate dehydrogenase: GFH48_17620. Alternatively: UDP-N-acetylmuramate + NADP+ <=> UDP-N-acetyl-3-(1-carboxyvinyl)-D-glucosamine + NADPH + H+ (R03192, EC 1.3.1.98). Catalysed by UDP-N-acetylmuramate dehydrogenase: GFH48_17620.

Reaction sequence 2:
(1) D-Fructose 6-phosphate <=> D-Mannose 6-phosphate. D-Mannose 6-phosphate <=> D-Fructose 6-phosphate (R00772, EC 5.3.1.8). Catalysed by mannose-6-phosphate isomerase: manA (GFH48_24455).
(2) D-Mannose 6-phosphate <=> D-Mannose 1-phosphate (R01818, EC 5.4.2.8). Catalysed by phosphomannomutase: GFH48_16305, GFH48_24435; mannose-1-phosphate guanylyltransferase / phosphomannomutase: GFH48_33690.
(3) D-Mannose 1-phosphate <=> GDP-mannose. GTP + D-Mannose 1-phosphate <=> Diphosphate + GDP-mannose (R00885, EC 2.7.7.13). Catalysed by mannose-1-phosphate guanylyltransferase: GFH48_24375; mannose-1-phosphate guanylyltransferase / phosphomannomutase: GFH48_33690.

Reaction sequence 3:
(1) alpha-D-Galactose => alpha-D-Galactose 1-phosphate. ATP + alpha-D-Galactose <=> ADP + alpha-D-Galactose 1-phosphate (R01092, EC 2.7.1.6). Catalysed by galactokinase: galK (GFH48_23765).
(2) alpha-D-Galactose 1-phosphate <=> UDP-alpha-D-galactose. UDP-glucose + alpha-D-Galactose 1-phosphate <=> D-Glucose 1-phosphate + UDP-alpha-D-galactose (R00955, EC 2.7.7.12). Catalysed by UDPglucose--hexose-1-phosphate uridylyltransferase: galT (GFH48_23755).

Reaction sequence 4 (genes listed for only part of it):
(1) alpha-D-Glucose => alpha-D-Glucose 6-phosphate. ATP + alpha-D-Glucose <=> ADP + alpha-D-Glucose 6-phosphate (R01786, EC 2.7.1.2). Catalysed by glucokinase: GFH48_02160, GFH48_29300, GFH48_10125, GFH48_35975, GFH48_22525. Alternatively: Polyphosphate + alpha-D-Glucose <=> Polyphosphate + alpha-D-Glucose 6-phosphate (R02189, EC 2.7.1.63). Catalysed by polyphosphate glucokinase: GFH48_15645.
(2) alpha-D-Glucose 6-phosphate <=> D-Glucose 1-phosphate. Reaction R00959. No gene is listed for this step.
(3) D-Glucose 1-phosphate <=> UDP-glucose. UTP + D-Glucose 1-phosphate <=> Diphosphate + UDP-glucose (R00289, EC 2.7.7.9). Catalysed by UTP--glucose-1-phosphate uridylyltransferase: galU (GFH48_23530).

Further reactions:
* UDP-glucose => UDP-glucuronate. UDP-glucose + H2O + 2 NAD+ <=> UDP-glucuronate + 2 NADH + 2 H+ (R00286, EC 1.1.1.22). Catalysed by UDPglucose 6-dehydrogenase: GFH48_24315.
* UDP-glucose <=> UDP-alpha-D-galactose (R00291, EC 5.1.3.2). Catalysed by UDP-glucose 4-epimerase: galE (GFH48_08155), GFH48_18360, galE (GFH48_23760), galE (GFH48_24650).
* D-Glucosamine 6-phosphate => D-Fructose 6-phosphate. D-Glucosamine 6-phosphate + H2O <=> D-Fructose 6-phosphate + Ammonia (R00765, EC 3.5.99.6). Catalysed by glucosamine-6-phosphate deaminase: nagB (GFH48_14850).
* Chitin => N-Acetyl-D-glucosamine. Chitin + H2O <=> N-Acetyl-D-glucosamine + Chitin (R01206, EC 3.2.1.14). Catalysed by chitinase: GFH48_03090, GFH48_06125, GFH48_14065, GFH48_33380.
* N-Acetyl-D-glucosamine 6-phosphate => D-Glucosamine 6-phosphate. N-Acetyl-D-glucosamine 6-phosphate + H2O <=> D-Glucosamine 6-phosphate + Acetate (R02059, EC 3.5.1.25). Catalysed by N-acetylglucosamine-6-phosphate deacetylase: nagA (GFH48_22520).
* N-Acetyl-D-glucosamine => N-Acetyl-D-glucosamine 6-phosphate. Protein N(pi)-phospho-L-histidine + N-Acetyl-D-glucosamine <=> Protein histidine + N-Acetyl-D-glucosamine 6-phosphate (R05199, EC 2.7.1.193). Catalysed by sugar PTS system EIIA component: GFH48_33660; N-acetylglucosamine PTS system EIICBA or EIICB component: GFH48_25090, GFH48_25095.
* Chitosan => D-Glucosaminide. Chitosan + H2O <=> D-Glucosaminide + Chitosan (R02833, EC 3.2.1.132). Catalysed by chitosanase: GFH48_10305, GFH48_29825.
* Chitin => Chitobiose. Chitin + H2O <=> Chitobiose + Chitin (R02334, EC 3.2.1.14). Catalysed by chitinase: GFH48_03090, GFH48_06125, GFH48_14065, GFH48_33380.
* Chitobiose => N-Acetyl-D-glucosamine. Chitobiose + H2O <=> 2 N-Acetyl-D-glucosamine (R00022, EC 3.2.1.52). Catalysed by beta-N-acetylhexosaminidase: GFH48_06630, GFH48_14855, GFH48_25820; hexosaminidase: GFH48_16640, GFH48_24900, GFH48_25680.
* N-Acetylmuramic acid 6-phosphate <=> N-Acetyl-D-glucosamine 6-phosphate. (R)-Lactate + N-Acetyl-D-glucosamine 6-phosphate <=> N-Acetylmuramic acid 6-phosphate + H2O (R08555, EC 4.2.1.126). Catalysed by N-acetylmuramic acid 6-phosphate etherase: murQ (GFH48_22590).
* N-Acetylmuramate => N-Acetylmuramic acid 6-phosphate. N-Acetylmuramate + Protein N(pi)-phospho-L-histidine <=> N-Acetylmuramic acid 6-phosphate + Protein histidine (R08559, EC 2.7.1.192). Catalysed by sugar PTS system EIIA component: GFH48_33660.
* alpha-D-Glucose 6-phosphate <=> beta-D-Fructose 6-phosphate (R02740, EC 5.3.1.9). Catalysed by glucose-6-phosphate isomerase: GFH48_08820, GFH48_30410.
* alpha-D-Glucose 6-phosphate <=> D-Fructose 6-phosphate (R13199, EC 5.3.1.9). Catalysed by glucose-6-phosphate isomerase: GFH48_08820, GFH48_30410.
* D-Glucose 1-phosphate <=> ADP-glucose. ATP + D-Glucose 1-phosphate <=> Diphosphate + ADP-glucose (R00948, EC 2.7.7.27). Catalysed by glucose-1-phosphate adenylyltransferase: glgC (GFH48_07635).
* D-Glucose 1-phosphate <=> CDP-glucose. CTP + D-Glucose 1-phosphate <=> Diphosphate + CDP-glucose (R00956, EC 2.7.7.33). Catalysed by glucose-1-phosphate cytidylyltransferase: GFH48_34935.
* 1,4-beta-D-Xylan => D-Xylose. D-Xylose + 1,4-beta-D-Xylan <=> 1,4-beta-D-Xylan + H2O (R01433, EC 3.2.1.37). Catalysed by xylan 1,4-beta-xylosidase: GFH48_01635.
* Arabinan => L-Arabinose. Arabinan + H2O <=> Arabinan + L-Arabinose (R01762, EC 3.2.1.55). Catalysed by non-reducing end alpha-L-arabinofuranosidase: GFH48_03810.
* GDP-mannose => GDP-D-mannuronate. GDP-mannose + H2O + 2 NAD+ <=> GDP-D-mannuronate + 2 NADH + 2 H+ (R00880, EC 1.1.1.132). Catalysed by GDP-mannose 6-dehydrogenase: GFH48_34990.
* D-Fructose => D-Fructose 6-phosphate. ATP + D-Fructose <=> ADP + D-Fructose 6-phosphate (R00760, EC 2.7.1.4). Catalysed by fructokinase: GFH48_30330.
* D-Glucose => alpha-D-Glucose 6-phosphate. Protein N(pi)-phospho-L-histidine + D-Glucose <=> Protein histidine + alpha-D-Glucose 6-phosphate (R02738, EC 2.7.1.199). Catalysed by sugar PTS system EIIA component: GFH48_33660.

Other genes on the map:
* GFH48_16540: N-acetylneuraminate synthase [K01654; EC 2.5.1.56]
* GFH48_17115: nucleotide sugar dehydrogenase [K13015; EC 1.1.1.136]

Compounds on the reference map, across all species:
UDP-glucose; D-Glucose; UDP-N-acetyl-alpha-D-glucosamine; UDP-alpha-D-galactose; D-Fructose 6-phosphate; D-Fructose; GDP-mannose; D-Glucose 1-phosphate; CMP-N-acetylneuraminate; N-Acetyl-D-glucosamine; D-Mannose; UDP-glucuronate; D-Xylose; UDP-D-xylose; D-Glucuronate; UDP-N-acetyl-D-galactosamine; D-Arabinose; L-Arabinose; alpha-D-Glucose; N-Acetylneuraminate; D-Mannose 6-phosphate; GDP-L-fucose; D-Glucosamine; D-Galacturonate; D-Glucosamine 6-phosphate; N-Acetyl-D-glucosamine 6-phosphate; GDP-glucose; alpha-D-Galactose 1-phosphate; Chitin; ADP-glucose; CDP-glucose; UDP-D-galacturonate; D-Mannose 1-phosphate; N-Acetyl-D-mannosamine; alpha-D-Glucose 6-phosphate; Pectin; Chitosan; UDP-L-arabinose; GDP-D-mannuronate; alpha-D-Galactose; Ferricytochrome b5; Ferrocytochrome b5; L-Fucose; UDP-N-acetylmuramate; N-Acetyl-D-galactosamine; UDP-N-acetyl-D-mannosamine; CDP-4-dehydro-6-deoxy-D-glucose; GDP-4-dehydro-6-deoxy-D-mannose; UDP-apiose; Chitobiose; CDP-abequose; UDP-L-rhamnose; GDP-L-galactose; 1,4-beta-D-Xylan; Arabinan; N-Acetylmuramate; GDP-6-deoxy-D-talose; L-Fucose 1-phosphate; GDP-6-deoxy-D-mannose; N-Glycoloyl-neuraminate; CDP-3,6-dideoxy-D-glucose; CDP-3,6-dideoxy-D-mannose; CMP-N-glycoloylneuraminate; UDP-alpha-D-galactofuranose; beta-L-Arabinose 1-phosphate; 1-Phospho-alpha-D-galacturonate; UDP-4-dehydro-6-deoxy-D-glucose; N-Acetyl-D-mannosamine 6-phosphate; CDP-4-dehydro-3,6-dideoxy-D-glucose; N-Acetyl-alpha-D-glucosamine 1-phosphate; UDP-N-acetyl-2-amino-2-deoxy-D-glucuronate; UDP-2-acetamido-4-dehydro-2,6-dideoxyglucose; UDP-2-acetamido-4-amino-2,4,6-trideoxy-alpha-D-glucose; UDP-N-acetyl-3-(1-carboxyvinyl)-D-glucosamine; D-Glucuronate 1-phosphate; D-Glucosaminide; alpha-D-Glucosamine 1-phosphate; UDP-N-acetyl-D-mannosaminouronate; N-Acetylneuraminate 9-phosphate; D-Galactosamine 6-phosphate; UDP-6-sulfoquinovose; UDP-N-acetyl-D-galactosaminuronic acid; GDP-L-gulose; UDP-L-Ara4N; UDP-L-Ara4FN; UDP-L-Ara4O; Undecaprenyl phosphate alpha-L-Ara4FN; Undecaprenyl phosphate alpha-L-Ara4N; alpha-D-Arabinopyranose 1-phosphate; N-Acetylmuramic acid 6-phosphate; GDP-D-arabinopyranose; CDP-4-dehydro-3,6-dideoxy-D-glucose epimer; CDP-ascarylose; UDP-4-keto-rhamnose; N-Acetyl-alpha-D-galactosamine 1-phosphate; UDP-L-arabinofuranose; UDP-2,3-diacetamido-2,3-dideoxy-alpha-D-glucuronate; UDP-2,3-diacetamido-2,3-dideoxy-alpha-D-mannuronate; 1,6-Anhydro-N-acetyl-beta-muramate; UDP-2-acetamido-2,6-dideoxy-beta-L-arabino-hexos-4-ulose; UDP-4-amino-4,6-dideoxy-N-acetyl-beta-L-altrosamine; UDP-2,4-bis(acetamido)-2,4,6-trideoxy-beta-L-altropyranose; 2,4-Bis(acetamido)-2,4,6-trideoxy-beta-L-altropyranose; Pseudaminic acid; CMP-pseudaminic acid; UDP-N,N'-diacetylbacillosamine; UDP-2-acetamido-3-amino-2,3-dideoxy-alpha-D-glucuronate; UDP-2-acetamido-2-deoxy-alpha-D-ribo-hex-3-uluronate; N,N'-Diacetyllegionaminate; CMP-N,N'-diacetyllegionaminate; 2,4-Diacetamido-2,4,6-trideoxy-D-mannopyranose; GDP-4-amino-4,6-dideoxy-alpha-D-mannose; GDP-4-acetamido-4,6-dideoxy-alpha-D-mannose; 3-Deoxy-D-glycero-D-galacto-non-2-ulopyranosonate; N-Acetylmuramic acid alpha-1-phosphate; 3-Deoxy-D-glycero-D-galacto-non-2-ulopyranosonate 9-phosphate; CMP-3-deoxy-D-glycero-D-galacto-non-2-ulopyranosonate; alpha-D-Galactosamine 1-phosphate

The pathway described above: Amino sugar and nucleotide sugar metabolism - Streptomyces fagopyri
KEGG pathway sfy00520
Class: Metabolism > Carbohydrate metabolism

Modules complete in this genome:
* UDP-Gal biosynthesis, Gal => UDP-Gal (M00554)
* UDP-GlcNAc biosynthesis, prokaryotes, Fru-6P => UDP-GlcNAc (M00909)
* UDP-MurNAc biosynthesis, Fru-6P => UDP-MurNAc (M00995)
* GDP-Man biosynthesis, Fru-6P => GDP-Man (M01000)

Related pathways:
* Glycolysis / Gluconeogenesis; Pentose and glucuronate interconversions; Fructose and mannose metabolism; Galactose metabolism; Ascorbate and aldarate metabolism; Starch and sucrose metabolism; Polyketide sugar unit biosynthesis; Peptidoglycan biosynthesis
